L-arabinan degradation in Ascochyta rabiei

Class: Glycan metabolism. Proteins placed by automatic annotation (unreviewed entries).

Other members. Genes: ST47_g6430 (A0A163CDM4), ST47_g5879 (A0A163D7X5), ST47_g5603 (A0A163DNP4), ST47_g4700 (A0A163F5C9), ST47_g115 (A0A163MHW9)
